Organism: Olsenella uli DSM 7084, genome GCF_000143845.1 (Actinomycetota); 20 of 21 orthologous groups of one pathway present.

- RpsA, Ribosomal protein S1 (COG0539): OLSU_RS06645 (WP_013252183.1, 392 aa)
- RpsB, Ribosomal protein S2 (COG0052): OLSU_RS04465 (WP_013251758.1, 253 aa)
- RpsC, Ribosomal protein S3 (COG0092): OLSU_RS08015 (WP_013252454.1, 236 aa)
- RpsD, Ribosomal protein S4 or related protein (COG0522): OLSU_RS07905 (WP_013252433.1, 197 aa)
- RpsE, Ribosomal protein S5 (COG0098): OLSU_RS07955 (WP_013252442.1, 173 aa)
- RpsF, Ribosomal protein S6 (COG0360): OLSU_RS00140 (WP_013250908.1, 97 aa)
- RpsG, Ribosomal protein S7 (COG0049): OLSU_RS08070 (WP_013252465.1, 156 aa)
- RpsH, Ribosomal protein S8 (COG0096): OLSU_RS07970 (WP_013252445.1, 132 aa)
- RpsI, Ribosomal protein S9 (COG0103): OLSU_RS00840 (WP_013251045.1, 131 aa)
- RpsJ, Ribosomal protein S10 (COG0051): OLSU_RS08060 (WP_013252463.1, 102 aa)
- RpsK, Ribosomal protein S11 (COG0100): OLSU_RS07910 (WP_013252434.1, 133 aa)
- RpsL, Ribosomal protein S12 (COG0048): OLSU_RS08075 (WP_013252466.1, 124 aa)
- RpsM, Ribosomal protein S13 (COG0099): OLSU_RS07915 (WP_013252435.1, 123 aa)
- RpsN, Ribosomal protein S14 (COG0199): OLSU_RS07975 (WP_013252446.1, 61 aa)
- RpsO, Ribosomal protein S15P/S13E (COG0184): OLSU_RS04850 (WP_013251831.1, 92 aa)
- RpsP, Ribosomal protein S16 (COG0228): OLSU_RS04365 (WP_013251739.1, 112 aa)
- RpsQ, Ribosomal protein S17 (COG0186): OLSU_RS08000 (WP_013252451.1, 88 aa)
- RpsR, Ribosomal protein S18 (COG0238): OLSU_RS00150 (WP_013250910.1, 90 aa)
- RpsS, Ribosomal protein S19 (COG0185): OLSU_RS08025 (WP_013252456.1, 86 aa)
- RpsT, Ribosomal protein S20 (COG0268): OLSU_RS04910 (WP_013251843.1, 87 aa)
Not found in this genome: RpsU (COG0828)

Pathway or system: Ribosome 30S subunit.
